Organism: Atlantibacter hermannii ATCC 33651, genome GCF_008064855.1 (Gammaproteobacteria); 9 of 9 orthologous groups of one pathway present.

- NadB, Aspartate oxidase (COG0029; EC 1.4.3.16): FV157_RS02980 (WP_148051693.1, 539 aa)
  L-aspartate + O2 = iminosuccinate + H2O2
- NadA, Quinolinate synthase (COG0379; EC 2.5.1.72): FV157_RS01555 (WP_148053040.1, 347 aa)
  iminosuccinate + dihydroxyacetone phosphate = quinolinate + phosphate + 2 H2O + H(+)
- NadC, Nicotinate-nucleotide pyrophosphorylase (COG0157; EC 2.4.2.19): FV157_RS11705 (WP_148053082.1, 296 aa)
  nicotinate beta-D-ribonucleotide + CO2 + diphosphate = quinolinate + 5-phospho-alpha-D-ribose 1-diphosphate + 2 H(+)
- PncB, Nicotinate phosphoribosyltransferase (COG1488; EC 6.3.4.21): FV157_RS09850 (WP_148052194.1, 495 aa), FV157_RS15750 (WP_043864977.1, 400 aa)
  5-phospho-alpha-D-ribose 1-diphosphate + nicotinate + ATP + H2O = nicotinate beta-D-ribonucleotide + ADP + phosphate + diphosphate
- NadD, Nicotinate mononucleotide adenylyltransferase (COG1057; EC 2.7.7.18): FV157_RS01975 (WP_148051610.1, 215 aa)
  nicotinate beta-D-ribonucleotide + ATP + H(+) = deamido-NAD(+) + diphosphate
- NadE, NAD+ synthase (COG0171; EC 6.3.1.5): FV157_RS16925 (WP_148052733.1, 275 aa)
  deamido-NAD(+) + NH4(+) + ATP = AMP + diphosphate + NAD(+) + H(+)
- NadR, Nicotinamide mononucleotide adenylyltransferase (COG1056; EC 2.7.7.1): FV157_RS06445 (WP_148051961.1, 335 aa), FV157_RS11135 (WP_002438339.1, 410 aa)
  beta-nicotinamide D-ribonucleotide + ATP + H(+) = diphosphate + NAD(+)
- PncC, Nicotinamide mononucleotide deamidase (COG1546; EC 3.5.1.42): FV157_RS03725 (WP_148051768.1, 165 aa), FV157_RS18555 (WP_002438427.1, 168 aa)
  beta-nicotinamide D-ribonucleotide + H2O = nicotinate beta-D-ribonucleotide + NH4(+)
- NadR3, Ribosylnicotinamide kinase (COG3172; EC 2.7.1.22): FV157_RS06445 (WP_148051961.1, 335 aa), FV157_RS11135 (WP_002438339.1, 410 aa)
  beta-nicotinamide D-riboside + ATP = beta-nicotinamide D-ribonucleotide + ADP + H(+)

Pathway or system: NAD biosynthesis.
